CTP biosynthesis via salvage pathway in Sporosarcina luteola

Class: Pyrimidine metabolism. Proteins placed by automatic annotation (unreviewed entries).

Sub-pathway: CTP from cytidine
Step 1 of 3: uridine/cytidine kinase (EC 2.7.1.48). Genes: udk_2 (SLU01_29780, A0A511ZB41)
  uridine + ATP = UMP + ADP + H(+) [RHEA:16825]
  cytidine + ATP = CMP + ADP + H(+) [RHEA:24674]
